EMBL GEMs Leptothrix cholodnii SP 6: Nucleotides
Organism: Leptothrix cholodnii SP 6
3 reactions and 3 genes.
The model file names no subsystems; reactions are grouped by the subsystem or pathway that their identifiers have in BiGG, VMH, KEGG or MetaCyc, so a group may be only a fragment of its pathway.

1. Adenylate kinase
   CMP + CTP ⇌ 2 CDP  (cytosol)
   Genes: WP_012347579.1

2. Adenylate kinase
   CTP + DCMP ⇌ CDP + DCDP  (cytosol)
   Genes: WP_012347579.1

3. Sulfate adenylyltransferase, EC 2.7.7.4
   ATP + H+ + Sulfate → Adenosine 5'-phosphosulfate + Diphosphate  (cytosol)
   Genes: WP_012347806.1 and WP_012347807.1

Genes: WP_012347579.1, WP_012347806.1, WP_012347807.1